Transferases: transferring aldehyde or ketonic groups (EC 2.2) in the metabolic network bigg_iAF1260 of Escherichia coli (strain K12)

- Transketolase (TKT1): alpha-D-ribofuranose 5-phosphate + D-xylulose 5-phosphate <=> glyceraldehyde 3-phosphate + D-sedoheptulose 7-phosphate [cytoplasm]. Genes: tktA or tktB. EC 2.2.1.1
- Acetolactate synthase (ACLS): H(+) + 2 pyruvate => (2S)-2-acetolactate + CO2 [cytoplasm]. Genes: (ilvB and ilvN) or (ilvH and ilvI). EC 2.2.1.6
- 2-aceto-2-hydroxybutanoate synthase (ACHBS): 2-oxobutanoate + H(+) + pyruvate => CO2 + (S)-2-ethyl-2-hydroxy-3-oxobutanoate [cytoplasm]. Genes: (ilvB and ilvN) or (ilvH and ilvI). EC 2.2.1.6
- Transketolase (TKT2): beta-D-fructose 6-phosphate + glyceraldehyde 3-phosphate <=> D-xylulose 5-phosphate + 2 H(+) + D-erythrose 4-phosphate [cytoplasm]. Genes: tktA or tktB. EC 2.2.1.1
- Transaldolase (TALA): beta-D-fructose 6-phosphate + 2 H(+) + D-erythrose 4-phosphate <=> glyceraldehyde 3-phosphate + D-sedoheptulose 7-phosphate [cytoplasm]. Genes: talA or talB. EC 2.2.1.2
- 1-deoxy-D-xylulose 5-phosphate synthase (DXPS): glyceraldehyde 3-phosphate + pyruvate => CO2 + H(+) + 1-deoxy-D-xylulose 5-phosphate [cytoplasm]. Genes: dxs. EC 2.2.1.7
